MapMan bin: Protein biosynthesis > ribosome biogenesis > small ribosomal subunit (SSU) > SSU proteome > component RPS19
Species: Oryza sativa ssp. indica
Database: MapMan bin assignment (PLAZA 5.0)
Identifier: 17.1.3.1.21
Parent bin: Protein biosynthesis > ribosome biogenesis > small ribosomal subunit (SSU) > SSU proteome

Genes assigned to this bin (2):
- OsR498G0306240900.01
- OsR498G0306241700.01
